Organism: Lysinibacter cavernae. Proteins placed by automatic annotation (unreviewed entries).

Member: thymidylate synthase (EC 2.1.1.45). Genes: thyA (FHX76_002252, A0A7X5R2H9)
  dUMP + (6R)-5,10-methylene-5,6,7,8-tetrahydrofolate = 7,8-dihydrofolate + dTMP [RHEA:12104]

Pathway: dTTP biosynthesis (pyrimidine metabolism) in Lysinibacter cavernae.
